Protein translocation > nucleus > nucleocytoplasmic transport > nuclear pore complex (NPC) > nuclear basket > nucleoporin (NUP50)
Ananas comosus, MapMan bin assignment (PLAZA 5.0)

Identifier: 23.5.1.1.5.1
Parent bin: Protein translocation > nucleus > nucleocytoplasmic transport > nuclear pore complex (NPC) > nuclear basket

Genes assigned to this bin (1):
- LOC109708871 (nuclear pore complex protein NUP50B-like)
